Type III secretion system in Pseudopuniceibacterium antarcticum HQ09

Genome GCF_014899185.1 (Alphaproteobacteria); 5 of 37 orthologous groups present.

- MltE, Lytic murein transglycosylase or regulatory protein (may contain LysM/invasin domain), includes type III secretion system proteins IagB/IpgF/YsaH (COG0741): F3W81_RS05295 (WP_193082604.1, 197 aa), F3W81_RS13605 (WP_193079678.1, 703 aa), F3W81_RS20095 (WP_226941759.1, 141 aa)
- SctL, Flagellar biosynthesis/Type III secretion system stator protein FliH/YscL/OrgB/HrpE, SctL family (COG1317): F3W81_RS14235 (WP_193079791.1, 198 aa)
- SctN, Flagellar biosynthesis/Type III secretion system ATPase FliI/YscN/InvC/EscN, SctN family (COG1157): F3W81_RS14335 (WP_193079807.1, 477 aa)
- SctQ, Flagellar biosynthesis/Type III secretion system protein FliN/YscQ/SpaO/HrcQ, SctQ family (COG1886): F3W81_RS14230 (WP_193079790.1, 95 aa)
- YopM, Type III secretion system effector YopM, contains leucine-rich repeats (COG4886): F3W81_RS18665 (WP_193080931.1, 279 aa)
Not found in this genome: FlgN (COG3418), LcrH (COG6021), LcrQ (COG6030), SctA (COG6009), SctB (COG6010), SctD (COG6011), SctE (COG5613), SctF (COG6012), SctG (COG3126), SctI (COG6013), SctJ (COG4669), SctK (COG6014), SctO (COG6015), SctP (COG6016), SctR (COG4790), SctS (COG4794), SctT (COG4791), SctU (COG4792), SctV (COG4789), SctW (COG6017), SycN (COG6023), TyeA (COG6024), YlqH (COG2257), YopE (COG6025), YopH (COG5599), YopP (COG6026), YopR (COG6028), YopT (COG6029), YscB (COG6020), YscE (COG6019), YscG (COG6018), YscX (COG6022)
